# Citrate cycle (TCA cycle) - Aeromonas jandaei
KEGG pathway ajd00020
Organism: Aeromonas jandaei (Prokaryotes > Bacteria > other Gammaproteobacteria > Aeromonas)
Derived from the reference map by orthology, which does not show that the pathway is active here.
Class: Metabolism > Carbohydrate metabolism

The citrate cycle (TCA cycle, Krebs cycle) is an important aerobic pathway for the final steps of the oxidation of carbohydrates and fatty acids. The cycle starts with acetyl-CoA, the activated form of acetate, derived from glycolysis and pyruvate oxidation for carbohydrates and from beta oxidation of fatty acids. The two-carbon acetyl group in acetyl-CoA is transferred to the four-carbon compound of oxaloacetate to form the six-carbon compound of citrate. In a series of reactions two carbons in citrate are oxidized to CO2 and the reaction pathway supplies NADH for use in the oxidative phosphorylation and other metabolic processes. The pathway also supplies important precursor metabolites including 2-oxoglutarate. At the end of the cycle the remaining four-carbon part is transformed back to oxaloacetate. According to the genome sequence data, many organisms seem to lack genes for the full cycle, but contain genes for specific segments.

Citrate cycle (TCA cycle, Krebs cycle) (module M00009, complete in this genome)
1) Acetyl-CoA + Oxaloacetate <=> Citrate. Citrate + CoA <=> Acetyl-CoA + H2O + Oxaloacetate (R00351, EC 2.3.3.1). Catalysed by citrate synthase: I6H43_01355.
2) Citrate <=> Isocitrate. Citrate <=> cis-Aconitate + H2O (R01325, EC 4.2.1.3). Catalysed by aconitate hydratase 2 / 2-methylisocitrate dehydratase: acnB (I6H43_12840). Then: Isocitrate <=> cis-Aconitate + H2O (R01900, EC 4.2.1.3). Catalysed by aconitate hydratase 2 / 2-methylisocitrate dehydratase: acnB. Alternatively: Citrate <=> Isocitrate (R01324, EC 4.2.1.3). Catalysed by aconitate hydratase 2 / 2-methylisocitrate dehydratase: acnB.
3) Isocitrate => 2-Oxoglutarate. Isocitrate + NADP+ <=> Oxalosuccinate + NADPH + H+ (R01899, EC 1.1.1.42). Catalysed by isocitrate dehydrogenase: icd (I6H43_18600). Then: Oxalosuccinate <=> 2-Oxoglutarate + CO2 (R00268, EC 1.1.1.42). Catalysed by isocitrate dehydrogenase: icd. Alternatively: Isocitrate + NADP+ <=> 2-Oxoglutarate + CO2 + NADPH + H+ (R00267, EC 1.1.1.42). Catalysed by isocitrate dehydrogenase: icd. Alternatively: Isocitrate + NAD+ <=> 2-Oxoglutarate + CO2 + NADH + H+ (R00709, EC 1.1.1.41). Catalysed by isocitrate dehydrogenase (NAD+): I6H43_05465.
4) 2-Oxoglutarate + Enzyme N6-(lipoyl)lysine => [Dihydrolipoyllysine-residue succinyltransferase] S-succinyldihydrolipoyllysine. 2-Oxoglutarate + Thiamin diphosphate <=> 3-Carboxy-1-hydroxypropyl-ThPP + CO2 (R00621, EC 1.2.4.2). Catalysed by 2-oxoglutarate dehydrogenase E1 component: sucA (I6H43_01325). Then: 3-Carboxy-1-hydroxypropyl-ThPP + Enzyme N6-(lipoyl)lysine <=> [Dihydrolipoyllysine-residue succinyltransferase] S-succinyldihydrolipoyllysine + Thiamin diphosphate (R03316, EC 1.2.4.2). Catalysed by 2-oxoglutarate dehydrogenase E1 component: sucA. Alternatively: 2-Oxoglutarate + Enzyme N6-(lipoyl)lysine <=> [Dihydrolipoyllysine-residue succinyltransferase] S-succinyldihydrolipoyllysine + CO2 (R01700, EC 1.2.4.2). Catalysed by 2-oxoglutarate dehydrogenase E1 component: sucA.
5) [Dihydrolipoyllysine-residue succinyltransferase] S-succinyldihydrolipoyllysine <=> Succinyl-CoA + Enzyme N6-(dihydrolipoyl)lysine. Succinyl-CoA + Enzyme N6-(dihydrolipoyl)lysine <=> CoA + [Dihydrolipoyllysine-residue succinyltransferase] S-succinyldihydrolipoyllysine (R02570, EC 2.3.1.61). Catalysed by 2-oxoglutarate dehydrogenase E2 component (dihydrolipoamide succinyltransferase): odhB (I6H43_01320).
6) Enzyme N6-(dihydrolipoyl)lysine <=> Enzyme N6-(lipoyl)lysine. Enzyme N6-(dihydrolipoyl)lysine + NAD+ <=> Enzyme N6-(lipoyl)lysine + NADH + H+ (R07618, EC 1.8.1.4). Catalysed by dihydrolipoyl dehydrogenase: lpdA (I6H43_12825).
7) Succinyl-CoA <=> Succinate. ATP + Succinate + CoA <=> ADP + Orthophosphate + Succinyl-CoA (R00405, EC 6.2.1.5). Catalysed by succinyl-CoA synthetase alpha subunit: sucD (I6H43_01310); succinyl-CoA synthetase beta subunit: sucC (I6H43_01315).
8) Succinate <=> Fumarate. Quinone + Succinate <=> Hydroquinone + Fumarate (R02164, EC 1.3.5.1). Catalysed by succinate dehydrogenase flavoprotein subunit: sdhA (I6H43_01335); succinate dehydrogenase iron-sulfur subunit: I6H43_01330; succinate dehydrogenase cytochrome b subunit: sdhC (I6H43_01345); succinate dehydrogenase membrane anchor subunit: sdhD (I6H43_01340); succinate dehydrogenase flavoprotein subunit: frdA (I6H43_16045); succinate dehydrogenase iron-sulfur subunit: I6H43_16040; succinate dehydrogenase subunit C: I6H43_16035; succinate dehydrogenase subunit D: frdD (I6H43_16030).
9) Fumarate <=> (S)-Malate. (S)-Malate <=> Fumarate + H2O (R01082, EC 4.2.1.2). Catalysed by fumarate hydratase, class I: I6H43_20955.
10) (S)-Malate <=> Oxaloacetate. (S)-Malate + NAD+ <=> Oxaloacetate + NADH + H+ (R00342, EC 1.1.1.37). Catalysed by malate dehydrogenase: mdh (I6H43_07665).

Pyruvate oxidation, pyruvate => acetyl-CoA (module M00307, complete in this genome)
1) Pyruvate + Thiamin diphosphate => 2-(alpha-Hydroxyethyl)thiamine diphosphate. Pyruvate + Thiamin diphosphate <=> 2-(alpha-Hydroxyethyl)thiamine diphosphate + CO2 (R00014, EC 1.2.4.1). Catalysed by pyruvate dehydrogenase E1 component: aceE (I6H43_12815).
2) 2-(alpha-Hydroxyethyl)thiamine diphosphate + Enzyme N6-(lipoyl)lysine <=> [Dihydrolipoyllysine-residue acetyltransferase] S-acetyldihydrolipoyllysine + Thiamin diphosphate (R03270, EC 1.2.4.1). Catalysed by pyruvate dehydrogenase E1 component: aceE.
3) [Dihydrolipoyllysine-residue acetyltransferase] S-acetyldihydrolipoyllysine <=> Acetyl-CoA + Enzyme N6-(dihydrolipoyl)lysine. Acetyl-CoA + Enzyme N6-(dihydrolipoyl)lysine <=> CoA + [Dihydrolipoyllysine-residue acetyltransferase] S-acetyldihydrolipoyllysine (R02569, EC 2.3.1.12). Catalysed by pyruvate dehydrogenase E2 component (dihydrolipoyllysine-residue acetyltransferase): aceF (I6H43_12820).
- Alternative to steps 1-3: Pyruvate => Acetyl-CoA. Pyruvate + CoA + NAD+ <=> Acetyl-CoA + CO2 + NADH + H+ (R00209, EC 1.2.1.104). Catalysed by pyruvate dehydrogenase E1 component: aceE; dihydrolipoyl dehydrogenase: lpdA; pyruvate dehydrogenase E2 component (dihydrolipoyllysine-residue acetyltransferase): aceF. Alternatively: 2 Reduced ferredoxin + Acetyl-CoA + CO2 + 2 H+ <=> 2 Oxidized ferredoxin + Pyruvate + CoA (R01196, EC 1.2.7.1). Catalysed by pyruvate-ferredoxin/flavodoxin oxidoreductase: nifJ (I6H43_16215), nifJ (I6H43_03490). Alternatively: Pyruvate + CoA + Oxidized flavodoxin <=> Acetyl-CoA + CO2 + Reduced flavodoxin (R10866, EC 1.2.8.1). Catalysed by pyruvate-ferredoxin/flavodoxin oxidoreductase: nifJ.
4) Enzyme N6-(dihydrolipoyl)lysine <=> Enzyme N6-(lipoyl)lysine. Reaction R07618 (lpdA), as in step 6 of module M00009.

Further reactions
- Oxaloacetate => Phosphoenolpyruvate. ATP + Oxaloacetate <=> ADP + Phosphoenolpyruvate + CO2 (R00341, EC 4.1.1.49). Catalysed by phosphoenolpyruvate carboxykinase (ATP): pckA (I6H43_08350).

Compounds on the reference map, across all species
Pyruvate; Acetyl-CoA; 2-Oxoglutarate; Oxaloacetate; Succinate; Thiamin diphosphate; Phosphoenolpyruvate; Succinyl-CoA; Fumarate; (S)-Malate; Citrate; Isocitrate; cis-Aconitate; 2-(alpha-Hydroxyethyl)thiamine diphosphate; Oxalosuccinate; 3-Carboxy-1-hydroxypropyl-ThPP; Enzyme N6-(lipoyl)lysine; Enzyme N6-(dihydrolipoyl)lysine; [Dihydrolipoyllysine-residue succinyltransferase] S-succinyldihydrolipoyllysine; [Dihydrolipoyllysine-residue acetyltransferase] S-acetyldihydrolipoyllysine

Modules complete in this genome
- Citrate cycle, first carbon oxidation, oxaloacetate => 2-oxoglutarate (M00010)
- Citrate cycle, second carbon oxidation, 2-oxoglutarate => oxaloacetate (M00011)
- Gluconeogenesis, oxaloacetate => fructose-6P (M00003)
- Citrate cycle (TCA cycle, Krebs cycle) (M00009)
- Pyruvate oxidation, pyruvate => acetyl-CoA (M00307)
- Methylcitrate cycle (M00982)

Related pathways
- Glycolysis / Gluconeogenesis; Ascorbate and aldarate metabolism; Fatty acid biosynthesis; Fatty acid degradation; Oxidative phosphorylation; Arginine biosynthesis; Alanine, aspartate and glutamate metabolism; Valine, leucine and isoleucine degradation; Tyrosine metabolism; D-Amino acid metabolism; Glyoxylate and dicarboxylate metabolism
